Organism: Rheinheimera mangrovi LHK132, genome GCF_003990335.1 (Gammaproteobacteria); 7 of 8 orthologous groups of one pathway present.

- CysN, Sulfate adenylyltransferase large subunit (COG2895; EC 2.7.7.4): EK374_RS19445 (WP_127026179.1, 472 aa)
  sulfate + ATP + H(+) = adenosine 5'-phosphosulfate + diphosphate
- CysC, Adenylylsulfate kinase (COG0529; EC 2.7.1.25): EK374_RS19435 (WP_127026177.1, 197 aa)
  adenosine 5'-phosphosulfate + ATP = 3'-phosphoadenylyl sulfate + ADP + H(+)
- CysH, Phosphoadenylyl sulfate (PAPS) reductase (COG0175; EC 1.8.4.8): EK374_RS19450 (WP_053423049.1, 304 aa), EK374_RS19480 (WP_206099378.1, 246 aa)
  [thioredoxin]-disulfide + sulfite + adenosine 3',5'-bisphosphate + 2 H(+) = [thioredoxin]-dithiol + 3'-phosphoadenylyl sulfate
- CysJ, Sulfite reductase alpha subunit (flavoprotein) (COG0369; EC 1.8.1.2): EK374_RS19490 (WP_127026186.1, 601 aa)
  hydrogen sulfide + 3 NADP(+) + 3 H2O = sulfite + 3 NADPH + 4 H(+)
- CysI, Sulfite reductase beta subunit (hemoprotein) (COG0155; EC 1.8.1.2): EK374_RS19485 (WP_127026185.1, 571 aa)
  hydrogen sulfide + 3 NADP(+) + 3 H2O = sulfite + 3 NADPH + 4 H(+)
- CysE, Serine acetyltransferase (COG1045; EC 2.3.1.30): EK374_RS16440 (WP_127025631.1, 269 aa)
  L-serine + acetyl-CoA = O-acetyl-L-serine + CoA
- CysK, Cysteine synthase (COG0031; EC 2.5.1.47): EK374_RS01665 (WP_127019528.1, 293 aa), EK374_RS11980 (WP_127023772.1, 323 aa)
  O-acetyl-L-serine + hydrogen sulfide = L-cysteine + acetate
Not found in this genome: MET3 (COG2046)

Pathway or system: Cysteine biosynthesis.
